MapMan bin: RNA processing > RNA 5'-end capping > mRNA cap methyltransferase
Species: Pisum sativum
Database: MapMan bin assignment (PLAZA 5.0)
Identifier: 16.1.2
Parent bin: RNA processing > RNA 5'-end capping

Genes assigned to this bin (2):
- Psat5g077960
- Psat7g153240
